# Bacillus pumilus UAMX

Carbohydrate-active enzymes of this genome, by CAZy family (locus or protein name [GenBank protein]).
Taxonomy ID: 1408
Lineage: cellular organisms; Bacteria; Bacillati; Bacillota; Bacilli; Caryophanales; Bacillaceae; Bacillus
Glycoside Hydrolases (GH) in 37 proteins; GlycosylTransferases (GT) in 36 proteins; Polysaccharide Lyases (PL) in 2 proteins; Carbohydrate Esterases (CE) in 12 proteins; Carbohydrate-Binding Modules (CBM) in 16 proteins

GH1
  HZ310_09915 [QLI78104.1]
  HZ310_17980 [QLI79583.1]
  HZ310_00155 [QLI79888.1]
  HZ310_08055 [QLI79956.1]
  HZ310_00680 [QLI76392.1]
  HZ310_00555 [QLI76368.1]
  HZ310_00225 [QLI76305.1]
GH3
  HZ310_18330 [QLI79646.1]
GH4
  HZ310_15815 [QLI79188.1]
  HZ310_15845 [QLI79194.1]
  HZ310_09870 [QLI78095.1]
  HZ310_00850 [QLI76426.1]
GH5
  HZ310_11005 [QLI78307.1]
GH9+CBM3
  HZ310_11020 [QLI79976.1]
GH10
  HZ310_11010 [QLI78308.1]
GH11
  HZ310_09510 [QLI79963.1]
GH13
  HZ310_15520 (TreC) [QLI79134.1]
GH16
  HZ310_16640 [QLI79334.1]
GH23
  HZ310_13690 [QLI78810.1]
  HZ310_09420 [QLI78014.1]
GH28
  HZ310_03270 [QLI76884.1]
GH30
  HZ310_09885 [QLI78098.1]
GH32
  HZ310_01090 [QLI76470.1]
GH38
  HZ310_17945 (MngB) [QLI79576.1]
GH42
  HZ310_00305 [QLI76321.1]
GH43+CBM6
  HZ310_09880 [QLI78097.1]
GH43+CBM91
  HZ310_09490 [QLI78027.1]
GH48
  HZ310_11015 [QLI78309.1]
GH51
  HZ310_06150 [QLI77404.1]
GH53
  HZ310_00310 [QLI76322.1]
GH73
  HZ310_10395 [QLI78191.1]
  HZ310_02145 [QLI76668.1]
  HZ310_04825 [QLI77172.1]
GH105
  HZ310_05400 [QLI77259.1]
GH126
  HZ310_17000 [QLI79397.1]
GH171
  HZ310_18335 [QLI79647.1]
GT1
  HZ310_02755 [QLI76786.1]
GT2
  HZ310_15705 [QLI79168.1]
  HZ310_15760 [QLI79178.1]
  HZ310_15155 [QLI79064.1]
  HZ310_16985 [QLI79394.1]
  HZ310_09170 [QLI77966.1]
  HZ310_05240 [QLI77228.1]
  HZ310_02820 [QLI76798.1]
  HZ310_02475 [QLI76732.1]
  HZ310_02060 [QLI76652.1]
  HZ310_02265 [QLI76692.1]
  HZ310_01160 [QLI76484.1]
  HZ310_02835 [QLI76801.1]
  HZ310_01115 [QLI76475.1]
GT4
  HZ310_08755 (BshA) [QLI77886.1]
  HZ310_02175 [QLI76674.1]
  HZ310_02815 [QLI76797.1]
  HZ310_02270 [QLI76693.1]
  HZ310_02825 [QLI76799.1]
  HZ310_02240 [QLI76687.1]
GT26
  HZ310_02155 [QLI76670.1]
GT28
  HZ310_11735 (MurG) [QLI78445.1]
  HZ310_09005 [QLI77934.1]
GT51
  HZ310_08820 [QLI77899.1]
  HZ310_14320 [QLI78926.1]
  HZ310_01405 [QLI76529.1]
  HZ310_04035 [QLI77022.1]
GT119
  HZ310_01055 [QLI76463.1]
  HZ310_11740 (SpovE) [QLI78446.1]
  HZ310_04930 (FtsW) [QLI77192.1]
  HZ310_11930 (FtsW) [QLI78480.1]
  HZ310_04935 (RodA) [QLI77193.1]
GT122
  HZ310_02830 [QLI76800.1]
GTnc
  HZ310_15755 [QLI79177.1]
  HZ310_15765 [QLI79179.1]
  HZ310_01190 [QLI76490.1]
PL1
  HZ310_00795 [QLI76415.1]
PL9
  HZ310_00865 [QLI76429.1]
CE4
  HZ310_18375 (PdaB) [QLI79650.1]
  HZ310_15425 (PdaA) [QLI79116.1]
  HZ310_07065 [QLI77573.1]
  HZ310_10945 [QLI78295.1]
  HZ310_07115 [QLI77580.1]
  HZ310_02765 [QLI76788.1]
CE7
  HZ310_17495 [QLI79491.1]
CE8
  HZ310_09590 [QLI78043.1]
CE9
  HZ310_02575 (NagA) [QLI76752.1]
CE12
  HZ310_15290 [QLI79091.1]
CE14
  HZ310_08750 (Bshb1) [QLI77885.1]
CEnc
  HZ310_13140 [QLI78709.1]
CBM50
  HZ310_08470 [QLI77831.1]
  HZ310_13250 [QLI78729.1]
  HZ310_06400 [QLI77451.1]
  HZ310_06540 (SafA) [QLI77477.1]
  HZ310_12980 [QLI78679.1]
  HZ310_08435 [QLI77824.1]
  HZ310_12305 [QLI78548.1]
  HZ310_04350 [QLI77080.1]
CBM50+CBM50
  HZ310_14615 [QLI78983.1]
  HZ310_09390 [QLI78008.1]
CBM50+CBM50+CBM50+CBM50
  HZ310_09300 [QLI77992.1]
CBM50+CBM50+GH18
  HZ310_19220 [QLI79791.1]
CBM63
  HZ310_08155 [QLI77769.1]